Organism: Veillonella dispar ATCC 17748. Proteins placed by automatic annotation (unreviewed entries).

Member: N-acetylglucosaminyldiphosphoundecaprenol N-acetyl-beta-D-mannosaminyltransferase (EC 2.4.1.187). Genes: VEIDISOL_00990 (C4FQC5)
  UDP-N-acetyl-alpha-D-mannosamine + N-acetyl-alpha-D-glucosaminyl-di-trans,octa-cis-undecaprenyl diphosphate = N-acetyl-beta-D-mannosaminyl-(1->4)-N-acetyl-alpha-D-glucosaminyl di-trans,octa-cis-undecaprenyl diphosphate + UDP + H(+) [RHEA:16053]

Pathway: teichoic acid biosynthesis (cell wall biogenesis) in Veillonella dispar ATCC 17748.
